Fam91a1
Organism: Mus musculus (translated from human by orthology)
Identifier: Q3UVG3
Protein name: Protein FAM91A1

Regulation collected from pathway and interaction resources:
- Ar (Androgen receptor) regulates transcription of Fam91a1 [HTRIdb; PMID 20610535]
- Foxp3 (Forkhead box protein P3) regulates transcription of Fam91a1 [HTRIdb; PMID 20554955]